Organism: Aspergillus alliaceus. Proteins placed by automatic annotation (unreviewed entries).

Sub-pathway: malonyl-CoA from acetyl-CoA
Step 1 of 1: biotin carboxylase (EC 6.3.4.14); acetyl-CoA carboxylase (EC 6.4.1.2). Genes: ACC1 (ETB97_005058, A0A8H6EA37)
  N(6)-biotinyl-L-lysyl-[protein] + hydrogencarbonate + ATP = N(6)-carboxybiotinyl-L-lysyl-[protein] + ADP + phosphate + H(+) [RHEA:13501]
  hydrogencarbonate + acetyl-CoA + ATP = malonyl-CoA + ADP + phosphate + H(+) [RHEA:11308]

Pathway: malonyl-CoA biosynthesis (lipid metabolism) in Aspergillus alliaceus.
